Organism: Lotus japonicus
Source: MapMan bin assignment (PLAZA 5.0)

Integrin-like protein (5):
Lj1g0023568, Lj2g0009408, Lj2g0019081, Lj3g0009377, Lj4g0017599

Microtubule - linkage regulator (1):
Lj4g0024938

MapMan bin: Cytoskeleton organisation > cytoskeleton-plasma membrane-cell wall interface
Identifier: 20.6
Parent bin: Cytoskeleton organisation
Child terms with annotated genes: Cytoskeleton organisation > cytoskeleton-plasma membrane-cell wall interface > integrin-like protein (AT14a) (5); Cytoskeleton organisation > cytoskeleton-plasma membrane-cell wall interface > microtubule - plasma membrane linkage regulator (IQD13) (1)
